Organism: Populus trichocarpa
Source: MapMan bin assignment (PLAZA 5.0)

Genes assigned to this bin (1):
- LOC18100762 (uncharacterized LOC18100762)

MapMan bin: RNA processing > RNA surveillance > exosome complex > associated co-factor activities > SUPERKILLER (SKI) regulation complex > associated EXO9 interaction GTPase (SKI7)
Identifier: 16.4.1.2.6.4
Parent bin: RNA processing > RNA surveillance > exosome complex > associated co-factor activities > SUPERKILLER (SKI) regulation complex
